Vitamin B6 metabolism - Corynebacterium suedekumii
KEGG pathway csue00750
Organism: Corynebacterium suedekumii (Prokaryotes > Bacteria > Actinomycetota > Corynebacterium)
Genes are placed on KEGG's reference pathway by orthology. The organism may not use every step.
Only part of this genome's gene assignments is listed here.
Class: Metabolism > Metabolism of cofactors and vitamins

Reactions
* 2-Oxo-3-hydroxy-4-phosphobutanoate <=> O-Phospho-4-hydroxy-L-threonine. O-Phospho-4-hydroxy-L-threonine + 2-Oxoglutarate <=> 2-Oxo-3-hydroxy-4-phosphobutanoate + L-Glutamate (R05085, EC 2.6.1.52). Catalysed by phosphoserine aminotransferase: serC (QP029_07530).
* O-Phospho-4-hydroxy-L-threonine => 4-Hydroxy-L-threonine. O-Phospho-4-hydroxy-L-threonine + H2O <=> 4-Hydroxy-L-threonine + Orthophosphate (R05086, EC 4.2.3.1). Catalysed by threonine synthase: thrC (QP029_13425).
* Pyridoxal => Pyridoxal phosphate. ATP + Pyridoxal <=> ADP + Pyridoxal phosphate (R00174, EC 2.7.1.35). Catalysed by pyridoxine kinase: pdxY (QP029_13940).
* Pyridoxine => Pyridoxine phosphate. ATP + Pyridoxine <=> ADP + Pyridoxine phosphate (R01909, EC 2.7.1.35). Catalysed by pyridoxine kinase: pdxY.
* Pyridoxamine => Pyridoxamine phosphate. ATP + Pyridoxamine <=> ADP + Pyridoxamine phosphate (R02493, EC 2.7.1.35). Catalysed by pyridoxine kinase: pdxY.
